DTDP-L-rhamnose biosynthesis in Desmonostoc muscorum LEGE 12446

Class: Carbohydrate biosynthesis. Proteins placed by automatic annotation (unreviewed entries).

Member: dTDP-4-dehydrorhamnose 3,5-epimerase (EC 5.1.3.13). Genes: rfbC (IQ276_01875, A0A8J6ZQZ2), rfbC (IQ276_13540, A0A8J7DGG8)
  dTDP-4-dehydro-6-deoxy-alpha-D-glucose = dTDP-4-dehydro-beta-L-rhamnose [RHEA:16969]
